L-cysteine biosynthesis in Sphingobium fluviale

Class: Amino-acid biosynthesis. Proteins placed by automatic annotation (unreviewed entries).

Sub-pathway: L-cysteine from L-serine
Step 2 of 2: cysteine synthase (EC 2.5.1.47). Genes: cysK (EQG66_10135, A0A4V1N3E6)
  O-acetyl-L-serine + hydrogen sulfide = L-cysteine + acetate [RHEA:14829]
